Pyruvate fermentation in Acrocarpospora pleiomorpha

Class: Fermentation. Proteins placed by automatic annotation (unreviewed entries).

Sub-pathway: formate from pyruvate
Step 1 of 1: formate C-acetyltransferase (EC 2.3.1.54). Genes: Aple_039350 (A0A5M3XLP1)
  formate + acetyl-CoA = pyruvate + CoA [RHEA:11844]
